A KEGG organism pathway
Organism: Bos indicus (zebu cattle) (Eukaryotes > Animals > Mammals > Artiodactyla)
The steps and any description are KEGG's general ones. This genome's genes are matched to them by orthology.

Interactions and regulation (reference wiring, genes placed by orthology):
Key: -> activation, -| inhibition, => induced expression, =| repressed expression, --- binding, -+- dissociation, ..> indirect effect, -/- lost interaction, ... state change.
BMP2/BMP4/BMP6 -> BMPR1A/BMPR1B/ACVR1
BMPR1A/BMPR1B/ACVR1 -> SMAD1/SMAD5/SMAD9 (phosphorylation)
BMPR1A/BMPR1B/ACVR1 --- BMPR2/ACVR2A; the complex of HJV + NEO1
the complex of SMAD4 + SMAD1/SMAD5/SMAD9 => HAMP
the complex of Fe3+ + TF -> TFRC
TFRC -> the complex of TFR2 + HFE
the complex of TFR2 + HFE --- HJV
Fe3+ --- TF
NEO1 --- HJV
RGMA/RGMB --- BMPR1A/BMPR1B/ACVR1
SMAD1/SMAD5/SMAD9 -> SMAD4
HFE --- TFR2
GREM1 -| BMP2 group (BMP2, BMP4, BMP5, BMP6, BMP7, BMP8B, GDF5, GDF6, GDF7, AMH)
BMP2 group -> BMPR2/AMHR2
NBL1 -| BMP2 group
CHRD -| BMP2 group
BMP2/BMP4 -> BMPR1A/BMPR1B/ACVR1
NOG -| BMP2 group
BAMBI -| BMPR1A/BMPR1B/ACVR1
the complex of SMAD4 + SMAD1/SMAD5/SMAD9 => ID1/ID2/ID3
MAPK1/MAPK3 -| SMAD1/SMAD5/SMAD9; SMAD3
SMAD3 -> SMAD4
TMEM53/109557600 [TMEM53] -| SMAD1/SMAD5/SMAD9
LEMD3 -| SMAD1/SMAD5/SMAD9; SMAD3
THBS1 -| LTBP1
LTBP1 -| TGFB1/TGFB2/TGFB3
TGFB1/TGFB2/TGFB3 -> TGFBR2
TGFBR2 -> RHOA; PPP2R1B group (PPP2R1B, PPP2R1A, PPP2CB, PPP2CA, 109554937 [PPP2R1])
PPP2R1B group -> RPS6KB2/RPS6KB1 (dephosphorylation)
RHOA -> ROCK1
DCN -| TGFB1/TGFB2/TGFB3
IFNG -> SMAD6/SMAD7 (indirect effect)
SMAD6/SMAD7 -| SMAD3; SMAD1/SMAD5/SMAD9
SMAD6/SMAD7 --- SMURF2/SMURF1
SMURF2/SMURF1 -| the complex of TGFBR2 + TGFBR1
TNF -> SMAD6/SMAD7 (indirect effect)
BAMBI -| TGFBR1
TGFBR1 -> SMAD3 (phosphorylation)
ZFYVE9/ZFYVE16 -+- SMAD3
the complex of SMAD4 + SMAD3 -> the complex of TFDP1 + E2F5/E2F4 + RBL1
the complex of TFDP1 + E2F5/E2F4 + RBL1 =| MYC
MYC -| CDKN2B
the complex of SKP1 + CUL1 + RBX1 -| SMAD3
SKI --- the complex of NCOR1 + SKIL + HDAC2/HDAC1 + SIN3A
the complex of SKI + NCOR1 + SKIL + HDAC2/HDAC1 + SIN3A -| SMAD4
FMOD -| TGFB1/TGFB2/TGFB3
EMP3 --- TGFBR2
LRRC32/NRROS -> TGFB1/TGFB2/TGFB3 (binding/association)
TGIF1/TGIF2 -| SMAD3
the complex of SP1 + EP300/CREBBP => CDKN2B
FST -| INHBA/INHBC/INHBE
INHBA/INHBC/INHBE -> ACVR2A/ACVR2B
INHBA/INHBC/INHBE -| TGFB1/TGFB2/TGFB3; NODAL
NODAL -> ACVR2A/ACVR2B
109570125 [LEFTY]/109570814 [LEFTY] -| TGFB1/TGFB2/TGFB3; NODAL
BAMBI -| ACVR1/ACVR1B
ACVR1/ACVR1B -> SMAD3 (phosphorylation)
ACVR1B/ACVR1C -> SMAD3 (phosphorylation)
the complex of SMAD4 + SMAD3 => PITX2

Genes:
PPP2CB (109553505): serine/threonine-protein phosphatase 2A catalytic subunit beta isoform [K04382; EC 3.1.3.16]
NODAL (109553668): nodal homolog [K04666]
BMPR1A (109553752): bone morphogenetic protein receptor type-1A [K04673; EC 2.7.11.30]
RPS6KB2 (109554358): ribosomal protein S6 kinase beta-2 [K04688; EC 2.7.11.1]
109554937: serine/threonine-protein phosphatase 2A 65 kDa regulatory subunit A alpha isoform-like [K03456]
HJV (109555822): hemojuvelin isoform X1 [K23100]
TFRC (109556162): transferrin receptor protein 1 isoform X1 [K06503]
NRROS (109556237): negative regulator of reactive oxygen species [K26317]
ZFYVE9 (109556296): MAD, mothers against decapentaplegic interacting protein [K04679]
TMEM53 (109556384): transmembrane protein 53 [K28359]
BMP8B (109556908): bone morphogenetic protein 8A-like [K16622]
INHBA (109557561): inhibin beta A chain [K04667]
109557600: transmembrane protein 53 [K28359]
CUL1 (109557757): LOW QUALITY PROTEIN: cullin-1 [K03347]
SKIL (109558219): ski-like protein [K18499]
AMHR2 (109558345): anti-Muellerian hormone type-2 receptor [K04672; EC 2.7.11.30]
LEMD3 (109558405): inner nuclear membrane protein Man1 [K19410]
IFNG (109558719): interferon gamma [K04687]
DCN (109558970): decorin [K04660]
SP1 (109559035): transcription factor Sp1 isoform X1 [K04684]
ACVR1B (109559077): activin receptor type-1B [K13567; EC 2.7.11.30]
INHBC (109559328): inhibin beta C chain [K22688]
INHBE (109559329): inhibin beta E chain [K22689]
RBX1 (109559850): E3 ubiquitin-protein ligase RBX1 [K03868; EC 2.3.2.32]
EP300 (109559852): LOW QUALITY PROTEIN: histone acetyltransferase p300 [K04498; EC 2.3.1.48]
TF (109560217): serotransferrin isoform X1 [K14736]
PITX2 (109560245): pituitary homeobox 2 isoform X1 [K04686]
BMPR1B (109560330): bone morphogenetic protein receptor type-1B isoform X1 [K13578; EC 2.7.11.30]
RGMB (109561142): RGM domain family member B [K06847]
AMH (109561802): LOW QUALITY PROTEIN: muellerian-inhibiting factor [K04665]
SKP1 (109562016): S-phase kinase-associated protein 1 [K03094]
PPP2CA (109562017): serine/threonine-protein phosphatase 2A catalytic subunit alpha isoform [K04382; EC 3.1.3.16]
SMAD5 (109562044): mothers against decapentaplegic homolog 5 isoform X1 [K16790]
ZFYVE16 (109562285): zinc finger FYVE domain-containing protein 16 isoform X1 [K04679]
CHRD (109562759): chordin [K04657]
CDKN2B (109562837): cyclin-dependent kinase 4 inhibitor B [K04685]
TGFBR1 (109563078): TGF-beta receptor type-1 [K04674; EC 2.7.11.30]
HDAC2 (109563503): histone deacetylase 2 [K06067; EC 3.5.1.98]
NEO1 (109564194): neogenin [K06766]
FBN1 (109564381): fibrillin-1 [K06825]
SMAD6 (109564703): mothers against decapentaplegic homolog 6 [K04677]
SMAD3 (109564704): mothers against decapentaplegic homolog 3 [K23605]
THSD4 (109564733): thrombospondin type-1 domain-containing protein 4 [K23377]
GREM1 (109564898): gremlin-1 [K23318]
THBS1 (109564916): thrombospondin-1 [K16857]
BMP4 (109565174): bone morphogenetic protein 4 isoform X1 [K04662]
TGFB3 (109565371): transforming growth factor beta-3 [K13377]
LTBP1 (109565966): latent-transforming growth factor beta-binding protein 1 [K19559]
GDF7 (109566350): growth/differentiation factor 7 [K20013]
ID2 (109566412): DNA-binding protein inhibitor ID-2 [K17693]
SMAD9 (109566773): mothers against decapentaplegic homolog 9 [K16791]
TFDP1 (109567032): transcription factor Dp-1 isoform X1 [K04683]
BMP2 (109567176): bone morphogenetic protein 2 [K21283]
BMP7 (109567307): bone morphogenetic protein 7 [K16621]
ID1 (109567343): DNA-binding protein inhibitor ID-1 [K04680]
TGIF2 (109567419): homeobox protein TGIF2 [K19553]
RBL1 (109567426): retinoblastoma-like protein 1 isoform X1 [K04681]
ACVR1 (109567478): activin receptor type-1 isoform X1 [K04675; EC 2.7.11.30]
ACVR1C (109567491): activin receptor type-1C [K13568; EC 2.7.11.30]
GDF5 (109567755): growth/differentiation factor 5 [K04664]
ACVR2A (109567962): activin receptor type-2A [K04670; EC 2.7.11.30]
BAMBI (109568010): BMP and activin membrane-bound inhibitor homolog [K10162]
E2F5 (109568524): transcription factor E2F5 isoform X1 [K04682]
MYC (109568594): myc proto-oncogene protein [K04377]
GDF6 (109568721): growth/differentiation factor 6 [K20012]
PPP2R1B (109569423): serine/threonine-protein phosphatase 2A 65 kDa regulatory subunit A beta isoform isoform X1 [K03456]
LRRC32 (109569908): leucine-rich repeat-containing protein 32 [K26316]
109570125: left-right determination factor 2-like [K04668]
SKI (109570464): ski oncogene [K26503]
TGFB2 (109570509): transforming growth factor beta-2 isoform X1 [K13376]
FMOD (109570586): fibromodulin [K08121]
109570814: left-right determination factor 2-like [K04668]
MAPK1 (109570973): mitogen-activated protein kinase 1 [K04371; EC 2.7.11.24]
SMAD1 (109571265): mothers against decapentaplegic homolog 1 [K04676]
HDAC1 (109572356): histone deacetylase 1 isoform X1 [K06067; EC 3.5.1.98]
HAMP (109572412): hepcidin [K23106]
EMP3 (109572543): epithelial membrane protein 3 [K26257]
PPP2R1A (109572651): serine/threonine-protein phosphatase 2A 65 kDa regulatory subunit A alpha isoform [K03456]
E2F4 (109572683): transcription factor E2F4 isoform X1 [K04682]
TGFB1 (109572866): transforming growth factor beta-1 [K13375]
SMURF2 (109573324): E3 ubiquitin-protein ligase SMURF2 [K04678; EC 2.3.2.26]
NCOR1 (109573398): nuclear receptor corepressor 1 isoform X1 [K04650]
RPS6KB1 (109573726): ribosomal protein S6 kinase beta-1 [K04688; EC 2.7.11.1]
ID3 (109573946): DNA-binding protein inhibitor ID-3 [K17694]
NBL1 (109574398): neuroblastoma suppressor of tumorigenicity 1 [K19558]
NOG (109574550): noggin [K04658]
FST (109574972): follistatin isoform X1 [K04661]
SIN3A (109575197): paired amphipathic helix protein Sin3a [K11644]
RGMA (109575525): repulsive guidance molecule A [K23096]
BMPR2 (109575608): bone morphogenetic protein receptor type-2 [K04671; EC 2.7.11.30]
TGFBR2 (109576148): TGF-beta receptor type-2 [K04388; EC 2.7.11.30]
RHOA (109576171): transforming protein RhoA [K04513]
ACVR2B (109576299): activin receptor type-2B [K13596; EC 2.7.11.30]
BMP5 (109576536): bone morphogenetic protein 5 [K04663]
HFE (109576919): hereditary hemochromatosis protein [K26535]
BMP6 (109577137): bone morphogenetic protein 6 [K16620]
TNF (109577428): tumor necrosis factor [K03156]
ROCK1 (109577829): rho-associated protein kinase 1 isoform X1 [K04514; EC 2.7.11.39]
SMAD4 (109577834): mothers against decapentaplegic homolog 4 [K04501]
SMAD7 (109577883): mothers against decapentaplegic homolog 7 [K19631]
TGIF1 (109577927): homeobox protein TGIF1 isoform X1 [K19383]
CREBBP (109578349): CREB-binding protein [K04498; EC 2.3.1.48]
SMURF1 (109578592): E3 ubiquitin-protein ligase SMURF1 isoform X1 [K04678; EC 2.3.2.26]
MAPK3 (109578667): mitogen-activated protein kinase 3 [K04371; EC 2.7.11.24]
TFR2 (109578778): transferrin receptor protein 2 [K23910]

Compounds on the reference map, across all species:
Fe3+

The pathway described above: TGF-beta signaling pathway - Bos indicus (zebu cattle)
KEGG pathway biu04350
Class: Environmental Information Processing > Signal transduction

The transforming growth factor-beta (TGF-beta) family members, which include TGF-betas, activins and bone morphogenetic proteins (BMPs), are structurally related secreted cytokines found in species ranging from worms and insects to mammals. A wide spectrum of cellular functions such as proliferation, apoptosis, differentiation and migration are regulated by TGF-beta family members. TGF-beta family member binds to the Type II receptor and recruits Type I, whereby Type II receptor phosphorylates and activates Type I. The Type I receptor, in turn, phosphorylates receptor-activated Smads ( R-Smads: Smad1, Smad2, Smad3, Smad5, and Smad8). Once phosphorylated, R-Smads associate with the co-mediator Smad, Smad4, and the heteromeric complex then translocates into the nucleus. In the nucleus, Smad complexes activate specific genes through cooperative interactions with other DNA-binding and coactivator (or co-repressor) proteins.

Related pathways:
MAPK signaling pathway; Cell cycle; Ubiquitin mediated proteolysis; Apoptosis
